Pathway: Nitrogen metabolism - Singulisphaera photorubra
KEGG pathway sing00910
Organism: Singulisphaera photorubra (Prokaryotes > Bacteria > Planctomycetota > Singulisphaera)
Derived from the reference map by orthology, which does not show that the pathway is active here.
Only part of this genome's gene assignments is listed here.
Class: Metabolism > Energy metabolism

[Assimilatory nitrate reduction, nitrate => ammonia (module M00531, complete in this genome)]
Step 1: Nitrate => Nitrite. Reaction R00791 or R00794 or R00796 or R00798.
Step 2: Nitrite => Ammonia. Ammonia + 3 NAD+ + 2 H2O <=> Nitrite + 3 NADH + 3 H+ (R00787, EC 1.7.1.4). Catalysed by nitrite reductase [NAD(P)H]: nirB (V5E97_04180). Alternatively: Ammonia + 3 NADP+ + 2 H2O <=> Nitrite + 3 NADPH + 3 H+ (R00789, EC 1.7.1.4). Catalysed by nitrite reductase [NAD(P)H]: nirB.

[Further reactions]
- L-Glutamine => L-Glutamate. 2 L-Glutamate + 2 Oxidized ferredoxin <=> L-Glutamine + 2-Oxoglutarate + 2 Reduced ferredoxin + 2 H+ (R00021, EC 1.4.7.1). Catalysed by glutamate synthase (ferredoxin): gltB (V5E97_11910).
- L-Glutamate <=> Ammonia. L-Glutamate + NADP+ + H2O <=> 2-Oxoglutarate + Ammonia + NADPH + H+ (R00248, EC 1.4.1.4). Catalysed by glutamate dehydrogenase (NADP+): gdhA (V5E97_21835).

[Modules complete in this genome]
- Assimilatory nitrate reduction, nitrate => ammonia (M00531)
